Cellular respiration > glycolysis > cytosolic glycolysis > glyceraldehyde 3-phosphate dehydrogenase activities > NADP-dependent glyceraldehyde 3-phosphate dehydrogenase
Oryza alta, MapMan bin assignment (PLAZA 5.0)

Identifier: 2.1.1.4.2
Parent bin: Cellular respiration > glycolysis > cytosolic glycolysis > glyceraldehyde 3-phosphate dehydrogenase activities

Genes assigned to this bin (2):
- GWHGAZTO048705
- GWHGAZTO095299
